EMBL GEMs Rhodococcus kunmingensis DSM 45001: Nitrogen metabolism
Organism: Rhodococcus kunmingensis DSM 45001
9 reactions and 11 genes.
The model file names no subsystems; reactions are grouped by the subsystem or pathway that their identifiers have in BiGG, VMH, KEGG or MetaCyc, so a group may be only a fragment of its pathway.

- Allantoin + H2O -> Allantoate + H+ in the cytosol. Allantoinase (EC 3.5.2.5), encoded by WP_068270731.1 or WP_068274171.1.
- CO2 + 5,10-Methylenetetrahydrofolate + Nicotinamide adenine dinucleotide - reduced + Ammonium -> Glycine + Nicotinamide adenine dinucleotide + 5,6,7,8-Tetrahydrofolate in the cytosol. GLYCL 2 (EC 2.1.2.10), encoded by WP_068273062.1.
- CO2 + H2O <-> Carbonic acid in the cytosol. Carboxylic acid dissociation, encoded by WP_068279225.1.
- Nicotinamide adenine dinucleotide - reduced + 2 Nitric oxide + 2 O2 -> H+ + Nicotinamide adenine dinucleotide + 2 Nitrate in the cytosol. Nitric oxide dioxygenase (EC 1.14.12.17), encoded by WP_068277699.1.
- 2 H+ + Nitrate + 2 Reduced ferredoxin -> H2O + Nitrite + 2 Oxidized ferredoxin in the cytosol. Ferredoxin-nitrate reductase (EC 1.7.7.2), encoded by WP_084436556.1.
- 4 H+ + 3 Nicotinamide adenine dinucleotide - reduced + Nitrite -> H2O + 3 Nicotinamide adenine dinucleotide + Ammonium hydroxide in the cytosol. Nitrite reductase (NADH), encoded by (WP_068277913.1 and WP_068278329.1) or (WP_068275152.1 and WP_068280944.1 and WP_068280947.1).
- 4 H+ + 3 Nicotinamide adenine dinucleotide phosphate - reduced + Nitrite -> H2O + 3 Nicotinamide adenine dinucleotide phosphate + Ammonium hydroxide in the cytosol. Nitrite reductase (NADPH) (EC 1.7.1.4), encoded by (WP_068277913.1 and WP_068278329.1) or (WP_068275152.1 and WP_068280944.1 and WP_068280947.1).
- Nicotinamide adenine dinucleotide phosphate - reduced + 2 Nitric oxide + 2 O2 -> H+ + Nicotinamide adenine dinucleotide phosphate + 2 Nitrate in the cytosol. Nitric oxide dioxygenase (EC 1.14.12.17), encoded by WP_068277699.1.
- 2 H+ + H2O + (-)-Ureidoglycolate -> CO2 + Glyoxylate + 2 Ammonium in the cytosol. Ureidoglycolate hydrolase (EC 3.5.3.19), no gene assigned.

Genes: WP_068270731.1, WP_068274171.1, WP_068273062.1, WP_068279225.1, WP_084436556.1, WP_068277699.1, WP_068277913.1, WP_068278329.1, WP_068275152.1, WP_068280944.1, WP_068280947.1